MapMan bin: RNA processing > organelle machinery > pre-mRNA splicing > plastidial RNA splicing > group-II intron splicing > splicing factor (THA8)
Species: Zostera marina
Database: MapMan bin assignment (PLAZA 5.0)
Identifier: 16.11.4.1.1.7
Parent bin: RNA processing > organelle machinery > pre-mRNA splicing > plastidial RNA splicing > group-II intron splicing

Genes assigned to this bin (1):
- Zosma04g01850
